# Fructose and mannose metabolism - Hydrogenibacillus sp. N12
KEGG pathway hyi00051
Organism: Hydrogenibacillus sp. N12 (Prokaryotes > Bacteria > Bacilli > Hydrogenibacillus)
Genes are placed on KEGG's reference pathway by orthology. The organism may not use every step.
Class: Metabolism > Carbohydrate metabolism

## GDP-Man biosynthesis, Fru-6P => GDP-Man (module M01000, partly present)
1. D-Fructose 6-phosphate <=> D-Mannose 6-phosphate. D-Mannose 6-phosphate <=> D-Fructose 6-phosphate (R00772, EC 5.3.1.8). Catalysed by mannose-6-phosphate isomerase: K2M58_08615.
2. D-Mannose 6-phosphate <=> D-Mannose 1-phosphate. Reaction R01818. No gene is listed for this step.
3. D-Mannose 1-phosphate => GDP-mannose. GTP + D-Mannose 1-phosphate <=> Diphosphate + GDP-mannose (R00885, EC 2.7.7.13). Catalysed by mannose-1-phosphate guanylyltransferase: K2M58_05050.

## Further reactions
  D-Fructose => D-Fructose 6-phosphate. ATP + D-Fructose <=> ADP + D-Fructose 6-phosphate (R00760, EC 2.7.1.4). Catalysed by fructokinase: K2M58_11835.
  D-Fructose 6-phosphate => D-Fructose 1,6-bisphosphate. ATP + D-Fructose 6-phosphate <=> ADP + D-Fructose 1,6-bisphosphate (R00756, EC 2.7.1.11). Catalysed by 6-phosphofructokinase 1: pfkA (K2M58_10265).
  D-Fructose 1,6-bisphosphate => D-Fructose 6-phosphate. D-Fructose 1,6-bisphosphate + H2O <=> D-Fructose 6-phosphate + Orthophosphate (R00762, EC 3.1.3.11). Catalysed by fructose-1,6-bisphosphatase II: glpX (K2M58_03115), glpX (K2M58_12165).
  D-Fructose 1,6-bisphosphate <=> D-Glyceraldehyde 3-phosphate. D-Fructose 1,6-bisphosphate <=> Glycerone phosphate + D-Glyceraldehyde 3-phosphate (R01068, EC 4.1.2.13). Catalysed by fructose-bisphosphate aldolase, class II: K2M58_03100, fba (K2M58_12180).
  D-Glyceraldehyde 3-phosphate <=> Glycerone phosphate (R01015, EC 5.3.1.1). Catalysed by triosephosphate isomerase (TIM): tpiA (K2M58_10975).
  D-Fructose 1-phosphate <=> Glycerone phosphate + D-Glyceraldehyde (R02568, EC 4.1.2.13). Catalysed by fructose-bisphosphate aldolase, class II: K2M58_03100, fba.
  L-Fuculose 1-phosphate => (S)-Lactaldehyde + Glycerone phosphate. L-Fuculose 1-phosphate <=> Glycerone phosphate + (S)-Lactaldehyde (R02262, EC 4.1.2.17). Catalysed by L-fuculose-phosphate aldolase: K2M58_10930.
  D-Allose 6-phosphate <=> D-Allulose 6-phosphate (R09030, EC 5.3.1.6). Catalysed by ribose 5-phosphate isomerase B: rpiB (K2M58_03035).
